Peptidoglycan biosynthesis in Candidatus Liberibacter solanacearum

Class: Cell wall biogenesis. Proteins placed by automatic annotation (unreviewed entries).

Member: D-alanine--D-alanine ligase (EC 6.3.2.4). Genes: ddl (DJ66_0402, A0A094Z409)
  2 D-alanine + ATP = D-alanyl-D-alanine + ADP + phosphate + H(+) [RHEA:11224]
Member: UDP-N-acetylmuramate dehydrogenase (EC 1.3.1.98). Genes: murB (DJ66_0197, A0A094Z4E5)
  UDP-N-acetyl-alpha-D-muramate + NADP(+) = UDP-N-acetyl-3-O-(1-carboxyvinyl)-alpha-D-glucosamine + NADPH + H(+) [RHEA:12248]
Member: glutamate racemase (EC 5.1.1.3). Genes: murI (DJ66_0459, A0A0F4VM26)
  L-glutamate = D-glutamate [RHEA:12813]
Member: UDP-N-acetylmuramoyl-L-alanine--D-glutamate ligase (EC 6.3.2.9). Genes: murD (DJ66_0201, A0A094Z0Q5)
  UDP-N-acetyl-alpha-D-muramoyl-L-alanine + D-glutamate + ATP = UDP-N-acetyl-alpha-D-muramoyl-L-alanyl-D-glutamate + ADP + phosphate + H(+) [RHEA:16429]
Member: UDP-N-acetylglucosamine 1-carboxyvinyltransferase (EC 2.5.1.7). Genes: murA (DJ66_0482, A0A0F4VK54)
  phosphoenolpyruvate + UDP-N-acetyl-alpha-D-glucosamine = UDP-N-acetyl-3-O-(1-carboxyvinyl)-alpha-D-glucosamine + phosphate [RHEA:18681]
Member: UDP-N-acetylmuramate--L-alanine ligase (EC 6.3.2.8). Genes: murC (DJ66_0198, A0A095BG72)
  UDP-N-acetyl-alpha-D-muramate + L-alanine + ATP = UDP-N-acetyl-alpha-D-muramoyl-L-alanine + ADP + phosphate + H(+) [RHEA:23372]
Member: UDP-N-acetylmuramoyl-L-alanyl-D-glutamate--2,6-diaminopimelate ligase (EC 6.3.2.13). Genes: murE (DJ66_0204, A0A094Z2C7)
  UDP-N-acetyl-alpha-D-muramoyl-L-alanyl-D-glutamate + meso-2,6-diaminopimelate + ATP = UDP-N-acetyl-alpha-D-muramoyl-L-alanyl-gamma-D-glutamyl-meso-2,6-diaminopimelate + ADP + phosphate + H(+) [RHEA:23676]
Member: peptidoglycan glycosyltransferase (EC 2.4.99.28). Genes: DJ66_0821 (A0A0F4VN19)
  [GlcNAc-(1->4)-Mur2Ac(oyl-L-Ala-gamma-D-Glu-L-Lys-D-Ala-D-Ala)](n)-di-trans,octa-cis-undecaprenyl diphosphate + beta-D-GlcNAc-(1->4)-Mur2Ac(oyl-L-Ala-gamma-D-Glu-L-Lys-D-Ala-D-Ala)-di-trans,octa-cis-undecaprenyl diphosphate = [GlcNAc-(1->4)-Mur2Ac(oyl-L-Ala-gamma-D-Glu-L-Lys-D-Ala-D-Ala)](n+1)-di-trans,octa-cis-undecaprenyl diphosphate + di-trans,octa-cis-undecaprenyl diphosphate + H(+) [RHEA:23708]
Member: UDP-N-acetylmuramoyl-tripeptide--D-alanyl-D-alanine ligase (EC 6.3.2.10). Genes: murF (DJ66_0203, A0A095BG67)
  D-alanyl-D-alanine + UDP-N-acetyl-alpha-D-muramoyl-L-alanyl-gamma-D-glutamyl-meso-2,6-diaminopimelate + ATP = UDP-N-acetyl-alpha-D-muramoyl-L-alanyl-gamma-D-glutamyl-meso-2,6-diaminopimeloyl-D-alanyl-D-alanine + ADP + phosphate + H(+) [RHEA:28374]
Member: phospho-N-acetylmuramoyl-pentapeptide-transferase (EC 2.7.8.13). Genes: mraY (DJ66_0202, A0A094Z4E1)
  UDP-N-acetyl-alpha-D-muramoyl-L-alanyl-gamma-D-glutamyl-meso-2,6-diaminopimeloyl-D-alanyl-D-alanine + di-trans,octa-cis-undecaprenyl phosphate = di-trans,octa-cis-undecaprenyl diphospho-N-acetyl-alpha-D-muramoyl-L-alanyl-D-glutamyl-meso-2,6-diaminopimeloyl-D-alanyl-D-alanine + UMP [RHEA:28386]
Member: undecaprenyldiphospho-muramoylpentapeptide beta-N-acetylglucosaminyltransferase (EC 2.4.1.227). Genes: murG (DJ66_0199, A0A0F4VMS6)
  di-trans,octa-cis-undecaprenyl diphospho-N-acetyl-alpha-D-muramoyl-L-alanyl-D-glutamyl-meso-2,6-diaminopimeloyl-D-alanyl-D-alanine + UDP-N-acetyl-alpha-D-glucosamine = di-trans,octa-cis-undecaprenyl diphospho-[N-acetyl-alpha-D-glucosaminyl-(1->4)]-N-acetyl-alpha-D-muramoyl-L-alanyl-D-glutamyl-meso-2,6-diaminopimeloyl-D-alanyl-D-alanine + UDP + H(+) [RHEA:31227]
Other members. Genes: murJ (DJ66_0873, A0A094Z139), DJ66_0688 (A0A0F4VKB3), DJ66_1106 (A0A0F4VLK6)
